# Steroid degradation - Pectobacterium peruviense
KEGG pathway ppeu00984
Organism: Pectobacterium peruviense (Prokaryotes > Bacteria > Enterobacteria > Pectobacterium)
Genes are placed on KEGG's reference pathway by orthology. The organism may not use every step.
Class: Metabolism > Xenobiotics biodegradation and metabolism

Reactions
- 3-[(3aS,4S,5R,7aS)-5-Hydroxy-7a-methyl-1-oxooctahydro-1H-inden-4-yl]-3-oxopropanoyl-CoA => Acetyl-CoA + (3aS,4S,5R,7aS)-5-Hydroxy-7a-methyl-1-oxooctahydro-1H-indene-4-carboxyl-CoA. 3-[(3aS,4S,5R,7aS)-5-Hydroxy-7a-methyl-1-oxooctahydro-1H-inden-4-yl]-3-oxopropanoyl-CoA + CoA <=> (3aS,4S,5R,7aS)-5-Hydroxy-7a-methyl-1-oxooctahydro-1H-indene-4-carboxyl-CoA + Acetyl-CoA (R13479, EC 2.3.1.16). Catalysed by acetyl-CoA acyltransferase: fadI (DUT67_07130), fadA (DUT67_20990).
- 9-Carboxy-6-methyl-3,7-dioxononanoyl-CoA => Acetyl-CoA + 7-Carboxy-4-methyl-5-oxoheptanoyl-CoA. 9-Carboxy-6-methyl-3,7-dioxononanoyl-CoA + CoA <=> 7-Carboxy-4-methyl-5-oxoheptanoyl-CoA + Acetyl-CoA (R13483, EC 2.3.1.16). Catalysed by acetyl-CoA acyltransferase: fadI, fadA.
- 3,24-Dioxocholest-4-en-26-oyl-CoA => Propanoyl-CoA + 3-Oxochol-4-en-24-oyl-CoA. 3,24-Dioxocholest-4-en-26-oyl-CoA + CoA <=> 3-Oxochol-4-en-24-oyl-CoA + Propanoyl-CoA (R13467, EC 2.3.1.16). Catalysed by acetyl-CoA acyltransferase: fadI, fadA.
- 3,22-Dioxochol-4-en-24-oyl-CoA => Acetyl-CoA + 3-Oxopregnene-20-carboxyl-CoA. 3,22-Dioxochol-4-en-24-oyl-CoA + CoA <=> 3-Oxopregnene-20-carboxyl-CoA + Acetyl-CoA (R13471, EC 2.3.1.16). Catalysed by acetyl-CoA acyltransferase: fadI, fadA.
